Glycerolipid metabolism - Hyphomonadaceae bacterium UKL13-1
KEGG pathway hbc00561
Organism: Hyphomonadaceae bacterium UKL13-1 (Prokaryotes > Bacteria > Alphaproteobacteria > unclassified Hyphomonadaceae)
The steps and any description are KEGG's general ones. This genome's genes are matched to them by orthology.
Class: Metabolism > Lipid metabolism

Reactions:
  1,2-Diacyl-sn-glycerol => Triacylglycerol. Triacylglycerol + CoA <=> 1,2-Diacyl-sn-glycerol + Acyl-CoA (R02251, EC 2.3.1.20). Catalysed by wax synthase / diacylglycerol O-acyltransferase: AEM38_11205.
  Glycerol => sn-Glycerol 3-phosphate. ATP + Glycerol <=> ADP + sn-Glycerol 3-phosphate (R00847, EC 2.7.1.30). Catalysed by glycerol kinase: AEM38_13560.
  Acyl phosphate + sn-Glycerol 3-phosphate => 1-Acyl-sn-glycerol 3-phosphate. Acyl phosphate + sn-Glycerol 3-phosphate <=> 1-Acyl-sn-glycerol 3-phosphate + Orthophosphate (R12241, EC 2.3.1.275). Catalysed by acyl phosphate:glycerol-3-phosphate acyltransferase: AEM38_09640.
  Digalactosyl-diacylglycerol => 1,2-Diacyl-3-beta-D-galactosyl-sn-glycerol. Digalactosyl-diacylglycerol + H2O <=> 1,2-Diacyl-3-beta-D-galactosyl-sn-glycerol + D-Galactose (R04470, EC 3.2.1.22). Catalysed by alpha-galactosidase: AEM38_13550.
  1,2-Diacyl-sn-glycerol => 1,2-Diacyl-3-alpha-D-glucosyl-sn-glycerol. UDP-glucose + 1,2-Diacyl-sn-glycerol <=> UDP + 1,2-Diacyl-3-alpha-D-glucosyl-sn-glycerol (R10850, EC 2.4.1.337). Catalysed by 1,2-diacylglycerol 3-alpha-glucosyltransferase/glucuronosyltransferase: AEM38_15915.
  D-Glyceraldehyde <=> D-Glycerate. D-Glyceraldehyde + NAD+ + H2O <=> D-Glycerate + NADH + H+ (R01752, EC 1.2.1.3). Catalysed by aldehyde dehydrogenase (NAD+): AEM38_01470.
  D-Glycerate => 2-Phospho-D-glycerate. D-Glycerate + ATP <=> 2-Phospho-D-glycerate + ADP (R08572, EC 2.7.1.165). Catalysed by glycerate 2-kinase: AEM38_01210.
  Acyl-[acyl-carrier protein] => Acyl phosphate. Acyl-[acyl-carrier protein] + Orthophosphate <=> Acyl phosphate + Acyl-carrier protein (R12240, EC 2.3.1.274). Catalysed by phosphate acyltransferase: AEM38_08060.
